Carbohydrate-active enzymes of one genome, by CAZy family (locus or protein name [GenBank protein]).
Glycoside Hydrolases (GH) in 1 proteins; GlycosylTransferases (GT) in 12 proteins; Carbohydrate Esterases (CE) in 1 proteins

GH23 (1): IM40_06135 [AIL13172.1]
GT4 (5): IM40_00150 [AIL12287.1]; IM40_08635 [AIL13533.1]; IM40_00095 [AIL12278.1]; IM40_00145 [AIL12286.1]; IM40_05505 [AIL13085.1]
GT9 (2): IM40_00870 [AIL12396.1]; IM40_03295 [AIL12767.1]
GT19 (1): IM40_07730 [AIL13411.1]
GT28 (1): IM40_02850 [AIL12697.1]
GT30 (1): IM40_08675 [AIL13539.1]
GT119 (2): IM40_07790 [AIL13417.1]; IM40_02845 [AIL12696.1]
CE11 (1): IM40_03685 [AIL12823.1]

This is Candidatus Paracaedimonas acanthamoebae.